Lipoprotein biosynthesis (diacylglyceryl transfer) in Caulobacter radicis

Class: Protein modification. Proteins placed by automatic annotation (unreviewed entries).

Member: phosphatidylglycerol--prolipoprotein diacylglyceryl transferase (EC 2.5.1.145). Genes: lgt (DDF65_03785, A0A2T9JUZ5)
  L-cysteinyl-[prolipoprotein] + a 1,2-diacyl-sn-glycero-3-phospho-(1'-sn-glycerol) = an S-1,2-diacyl-sn-glyceryl-L-cysteinyl-[prolipoprotein] + sn-glycerol 1-phosphate + H(+) [RHEA:56712]
